# Valine, leucine and isoleucine degradation - Epilithonimonas vandammei
KEGG pathway eva00280
Organism: Epilithonimonas vandammei (Prokaryotes > Bacteria > Bacteroidota > Epilithonimonas)
Genes are placed on KEGG's reference pathway by orthology. The organism may not use every step.
Only part of this genome's gene assignments is listed here.
Class: Metabolism > Amino acid metabolism

## Reactions
  Enzyme N6-(dihydrolipoyl)lysine => Enzyme N6-(lipoyl)lysine. Enzyme N6-(dihydrolipoyl)lysine + NAD+ <=> Enzyme N6-(lipoyl)lysine + NADH + H+ (R07618, EC 1.8.1.4). Catalysed by dihydrolipoyl dehydrogenase: lpdA (EIB75_05385), lpdA (EIB75_07340).
  (S)-Methylmalonyl-CoA <=> (R)-Methylmalonyl-CoA. (R)-Methylmalonyl-CoA <=> (S)-Methylmalonyl-CoA (R02765, EC 5.1.99.1). Catalysed by methylmalonyl-CoA/ethylmalonyl-CoA epimerase: mce (EIB75_08230).
